# Vesicle trafficking > post-Golgi trafficking > vesicle tethering > RAB-GTPase activities > E-class RAB GTPase

Organism: Physcomitrium patens
Source: MapMan bin assignment (PLAZA 5.0)

Genes assigned to this bin (5):
LOC112277150 LOC112282902 LOC112284089 LOC112293100 LOC112293101

Identifier: 22.3.4.1.5
Parent bin: Vesicle trafficking > post-Golgi trafficking > vesicle tethering > RAB-GTPase activities
